KBase model GCF_000025685.1: Inorganic Ion Transport and Metabolism
Organism: Haloferax volcanii DS2
7 reactions and 15 genes.
The model file names no subsystems; reactions are grouped by the subsystem or pathway that their identifiers have in BiGG, VMH, KEGG or MetaCyc, so a group may be only a fragment of its pathway.

1. nitrite transport in via proton symport, reversible (rxn05625_c0)
   H+ [extracellular space] + Nitrite [extracellular space] ⇌ H+ [cytosol] + Nitrite [cytosol]
   Genes: HVO_RS12920

2. Cadmium-translocating P-type ATPase (rxn05516_c0), EC 3.6.3.3, 3.6.3.46, 3.A.3.-.-
   H2O [cytosol] + ATP [cytosol] + Cd2+ [cytosol] → ADP [cytosol] + Phosphate [cytosol] + H+ [cytosol] + Cd2+ [extracellular space]
   Genes: HVO_RS09170 and HVO_RS04645 and HVO_RS13125 and HVO_RS09200

3. phosphate-transporting ATPase (rxn05145_c0), EC 3.6.3.27, 3.A.1.7.-, 7.3.2.1
   H2O [cytosol] + ATP [cytosol] + Phosphate [extracellular space] ⇌ ADP [cytosol] + 2 Phosphate [cytosol] + H+ [cytosol]
   Genes: pstB [HVO_RS16150] and HVO_RS16135 and pstB [HVO_RS03985] and HVO_RS03970 and pstA [HVO_RS16145] and pstC [HVO_RS03975] and pstC [HVO_RS16140] and pstA [HVO_RS03980]

4. zinc transport via ABC system (rxn05150_c0), EC 3.A.1.15.-, 7.2.2.s
   H2O [cytosol] + ATP [cytosol] + Zn2+ [extracellular space] → ADP [cytosol] + Phosphate [cytosol] + Zn2+ [cytosol] + H+ [cytosol]
   Genes: HVO_RS16245 and HVO_RS04585 and HVO_RS16250 and HVO_RS16255 and HVO_RS04590

5. ATP phosphohydrolase (ferric-ion-transporting) (rxn05195_c0), EC 3.6.3.30, 7.2.2.e
   H2O [cytosol] + ATP [cytosol] + fe3 [extracellular space] → ADP [cytosol] + Phosphate [cytosol] + H+ [cytosol] + fe3 [cytosol]

6. Mercury (Hg+2) ABC transporter (rxn10343_c0)
   H2O [cytosol] + ATP [cytosol] + Hg2+ [cytosol] → ADP [cytosol] + Phosphate [cytosol] + H+ [cytosol] + Hg2+ [extracellular space]
   Genes: HVO_RS09170 and HVO_RS13125 and HVO_RS04645 and HVO_RS09200

7. Hydrogen sulfide oxidation (rxn08688_c0)
   Sulfate + H+ → 2 O2 + H2S  (cytosol)